Organism: Stutzerimonas degradans. Proteins placed by automatic annotation (unreviewed entries).

Sub-pathway: dimethylallyl diphosphate from (2E)-4-hydroxy-3-methylbutenyl diphosphate
Step 1 of 1: 4-hydroxy-3-methylbut-2-enyl diphosphate reductase (EC 1.17.7.4). Genes: ispH (CXK95_03680, A0A8E2QGJ2)
  dimethylallyl diphosphate + 2 oxidized [2Fe-2S]-[ferredoxin] + H2O = (2E)-4-hydroxy-3-methylbut-2-enyl diphosphate + 2 reduced [2Fe-2S]-[ferredoxin] + 2 H(+) [RHEA:24825]
  isopentenyl diphosphate + 2 oxidized [2Fe-2S]-[ferredoxin] + H2O = (2E)-4-hydroxy-3-methylbut-2-enyl diphosphate + 2 reduced [2Fe-2S]-[ferredoxin] + 2 H(+) [RHEA:24488]

Pathway: dimethylallyl diphosphate biosynthesis (isoprenoid biosynthesis) in Stutzerimonas degradans.
